Hypericibacter-adhaerens (paromita98/RECONSTRUCTION-OF-GENOME-SCALE-METABOLIC-MODEL): indole-3-acetate biosynthesis II
Organism: Hypericibacter adhaerens
15 reactions and 11 genes.

1. Acetamide amidohydrolase, EC 3.5.1.4
   H2O + Acetamide => NH3 + Acetate  (cytosol)
   Genes: NZ_CP042582_1_1440955_1439597 or NZ_CP042582_1_3455511_3454102 or NZ_CP042582_1_3993601_3995004 or NZ_CP042582_1_3995027_3996433 or NZ_CP042582_1_4517963_4519366 or NZ_CP042582_1_4998539_4999924 or NZ_CP042582_1_768455_767067

2. L-Tryptophan:2-oxoglutarate aminotransferase, EC 2.6.1.1, 2.6.1.57, 2.6.1.27
   2-Oxoglutarate + L-Tryptophan <=> L-Glutamate + Indolepyruvate  (cytosol)
   Genes: NZ_CP042582_1_1110883_1112049 or NZ_CP042582_1_1936858_1938024 or NZ_CP042582_1_2632796_2633956

3. 5-Hydroxy-L-tryptophan:2-oxoglutarate aminotransferase, EC 2.6.1.1, 2.6.1.57, 2.6.1.27
   2-Oxoglutarate + 5-Hydroxy-L-tryptophan <=> L-Glutamate + 5-Hydroxyindolepyruvate  (cytosol)
   Genes: NZ_CP042582_1_1110883_1112049 or NZ_CP042582_1_1936858_1938024 or NZ_CP042582_1_2632796_2633956

4. Indole-3-acetamide amidohydrolase, EC 3.5.1.4
   H2O + Indole-3-acetamide => NH3 + Indoleacetate  (cytosol)
   Genes: NZ_CP042582_1_1440955_1439597 or NZ_CP042582_1_3455511_3454102 or NZ_CP042582_1_3993601_3995004 or NZ_CP042582_1_3995027_3996433 or NZ_CP042582_1_4517963_4519366 or NZ_CP042582_1_4998539_4999924 or NZ_CP042582_1_768455_767067

5. 4-Guanidinobutanamide amidohydrolase, EC 3.5.1.4
   H2O + 4-Guanidinobutanamide => NH3 + 4-Guanidinobutanoate  (cytosol)
   Genes: NZ_CP042582_1_1440955_1439597 or NZ_CP042582_1_3455511_3454102 or NZ_CP042582_1_3993601_3995004 or NZ_CP042582_1_3995027_3996433 or NZ_CP042582_1_4517963_4519366 or NZ_CP042582_1_4998539_4999924 or NZ_CP042582_1_768455_767067

6. Indole-3-acetamide hydro-lyase, EC 4.2.1.84
   Indole-3-acetamide <=> H2O + 3-Indoleacetonitrile  (cytosol)
   Genes: NZ_CP042582_1_4517779_4517243

7. acrylamide hydro-lyase, EC 4.2.1.84
   Acrylamide <=> H2O + Vinyl cyanide  (cytosol)
   Genes: NZ_CP042582_1_4517779_4517243

8. AMID5, EC 3.5.1.4
   H2O + Acrylamide => NH3 + Acrylate  (cytosol)
   Genes: NZ_CP042582_1_1440955_1439597 or NZ_CP042582_1_3455511_3454102 or NZ_CP042582_1_3993601_3995004 or NZ_CP042582_1_3995027_3996433 or NZ_CP042582_1_4517963_4519366 or NZ_CP042582_1_4998539_4999924 or NZ_CP042582_1_768455_767067

9. benzamide hydro-lyase, EC 4.2.1.84
   H2O + Cyanobenzene <=> Benzamide  (cytosol)
   Genes: NZ_CP042582_1_4517779_4517243

10. Acylamide aminohydrolase, EC 3.5.1.4
   H2O + Benzamide => NH3 + Benzoate  (cytosol)
   Genes: NZ_CP042582_1_1440955_1439597 or NZ_CP042582_1_3455511_3454102 or NZ_CP042582_1_3993601_3995004 or NZ_CP042582_1_3995027_3996433 or NZ_CP042582_1_4517963_4519366 or NZ_CP042582_1_4998539_4999924 or NZ_CP042582_1_768455_767067

11. Monocarboxylic acid amide hydro-lyase, EC 4.2.1.84
   Monocarboxylic acid amide <=> H2O + R-CN  (cytosol)
   Genes: NZ_CP042582_1_4517779_4517243

12. Monocarboxylic acid amide amidohydrolase, EC 3.5.1.4
   H2O + Monocarboxylic acid amide => NH3 + Carboxylic acid  (cytosol)
   Genes: NZ_CP042582_1_1440955_1439597 or NZ_CP042582_1_3455511_3454102 or NZ_CP042582_1_3993601_3995004 or NZ_CP042582_1_3995027_3996433 or NZ_CP042582_1_4517963_4519366 or NZ_CP042582_1_4998539_4999924 or NZ_CP042582_1_768455_767067

13. 3,5-dibromo-4-hydroxybenzamide hydro-lyase (nitrile-forming), EC 4.2.1.84
   H2O + Bromoxynil <=> 3,5-Dibromo-4-hydroxybenzamide  (cytosol)
   Genes: NZ_CP042582_1_4517779_4517243

14. 2-phenylacetamide hydro-lyase (nitrile-forming), EC 4.2.1.84
   H2O + Benzyl cyanide <=> 2-Phenylacetamide  (cytosol)
   Genes: NZ_CP042582_1_4517779_4517243

15. 2-phenylacetamide amidohydrolase, EC 3.5.1.4
   H2O + H+ + 2-Phenylacetamide => NH3 + PACT  (cytosol)
   Genes: NZ_CP042582_1_1440955_1439597 or NZ_CP042582_1_3455511_3454102 or NZ_CP042582_1_3993601_3995004 or NZ_CP042582_1_3995027_3996433 or NZ_CP042582_1_4517963_4519366 or NZ_CP042582_1_4998539_4999924 or NZ_CP042582_1_768455_767067